L-proline biosynthesis in Lacticaseibacillus pantheris DSM 15945 = JCM 12539 = NBRC 106106

Class: Amino-acid biosynthesis. Proteins placed by automatic annotation (unreviewed entries).

Sub-pathway: L-glutamate 5-semialdehyde from L-glutamate
Step 1 of 2: glutamate 5-kinase (EC 2.7.2.11). Genes: proB (FC50_GL000046, A0A0R1U806)
  L-glutamate + ATP = L-glutamyl 5-phosphate + ADP [RHEA:14877]
Step 2 of 2: glutamate-5-semialdehyde dehydrogenase (EC 1.2.1.41). Genes: proA (FC50_GL000045, A0A0R1U0Z2)
  L-glutamate 5-semialdehyde + phosphate + NADP(+) = L-glutamyl 5-phosphate + NADPH + H(+) [RHEA:19541]

Sub-pathway: L-proline from L-glutamate 5-semialdehyde
Step 1 of 1: pyrroline-5-carboxylate reductase (EC 1.5.1.2). Genes: proC (FC50_GL000707, A0A0R1TZF2)
  L-proline + NADP(+) = (S)-1-pyrroline-5-carboxylate + NADPH + 2 H(+) [RHEA:14109]
  L-proline + NAD(+) = (S)-1-pyrroline-5-carboxylate + NADH + 2 H(+) [RHEA:14105]
